Propanoate degradation in Belnapia rosea

Class: Organic acid metabolism. Proteins placed by automatic annotation (unreviewed entries).

Member: methylisocitrate lyase (EC 4.1.3.30). Genes: SAMN04487779_1001892 (A0A1G6LH04)
  (2S,3R)-3-hydroxybutane-1,2,3-tricarboxylate = pyruvate + succinate [RHEA:16809]
